FAD biosynthesis in Paracoccus gahaiensis

Class: Cofactor biosynthesis. Proteins placed by automatic annotation (unreviewed entries).

Sub-pathway: FAD from FMN
Step 1 of 1: FAD synthase (EC 2.7.7.2); riboflavin kinase (EC 2.7.1.26). Genes: FA743_00470 (A0A4U0RZH5)
  FMN + ATP + H(+) = FAD + diphosphate [RHEA:17237]
  riboflavin + ATP = FMN + ADP + H(+) [RHEA:14357]
